MapMan bin: Coenzyme metabolism > coenzyme A biosynthesis > dephospho-coenzyme A kinase
Species: Sequoiadendron giganteum
Database: MapMan bin assignment (PLAZA 5.0)
Identifier: 7.4.6
Parent bin: Coenzyme metabolism > coenzyme A biosynthesis

Genes assigned to this bin (2):
- SEGI_05441
- SEGI_13628
